EMBL GEMs Chromobacterium haemolyticum DSM 19808: genome-scale metabolic model of Chromobacterium haemolyticum DSM 19808
Built automatically with CarveMe from the RefSeq genome (Machado et al. 2018, PMID 30192979).

The model has 2002 reactions, 1376 metabolites and 1008 genes. Metabolites by compartment: cytosol 887, periplasm 272, extracellular space 217.
The model file names no subsystems; reactions are grouped by the subsystem or pathway that their identifiers have in BiGG, VMH, KEGG or MetaCyc, so a group may be only a fragment of its pathway.

Subsystems (reactions, genes):
- Exchange and demand reactions: 219, 0
- Glycerophospholipid metabolism: 175, 24
- Transport, Inner Membrane: 166, 111
- Cofactor and Prosthetic Group Biosynthesis: 144, 135
- Cell Envelope Biosynthesis: 123, 50
- Nucleotide Salvage Pathway: 113, 66
- Transport, Outer Membrane Porin: 109, 5
- Transport: 88, 84
- Alternate Carbon Metabolism: 79, 75
- Membrane Lipid Metabolism: 59, 33
- Transport, extracellular: 46, 31
- Arginine and proline metabolism: 44, 46
- Lipopolysaccharide Biosynthesis / Recycling: 36, 34
- Inorganic Ion Transport and Metabolism: 36, 36
- Murein Recycling: 32, 26
- Transport, Outer Membrane: 28, 15
- Oxidative Phosphorylation: 28, 38
- PHAs Metabolism: 24, 3
- Purine and Pyrimidine Biosynthesis: 24, 23
- Methionine Metabolism: 20, 15
- Tyrosine, Tryptophan, and Phenylalanine Metabolism: 20, 30
- Valine, leucine, and isoleucine metabolism: 19, 17
- Glycolysis / Gluconeogenesis: 18, 25
- Reactions with no subsystem: 14, 15
- Histidine metabolism: 14, 17
- Threonine and Lysine Metabolism: 13, 18
- Pentose phosphate pathway: 13, 10
- Cysteine Metabolism: 12, 19
- Folate Metabolism: 12, 16
- Pyruvate metabolism: 11, 14
- Alanine and Aspartate Metabolism: 11, 16
- Glycine and Serine Metabolism: 11, 13
- Murein Biosynthesis: 11, 8
- Citric Acid Cycle: 10, 14
- Nitrogen metabolism: 10, 10
- Aromatic Compounds Degradation, B Ketoadipate pathway: 9, 12
- Membrane Metabolism: 9, 3
- 4 hydroxyphenylacetate catabolism: 8, 9
- Lysine metabolism: 8, 8
- Vitamins and Cofactor Biosynthesis: 7, 5
- Nucleotides and nucleic acids: 6, 4
- Lipids: 6, 3
- Carbohydrates and related molecules: 6, 2
- Glutamate metabolism: 6, 10
- Aromatic Compounds Degradation, Toluene Pathway: 5, 3
- Butanoate metabolism: 5, 6
- Methylglyoxal Metabolism: 5, 5
- Aromatic Compound degradation: 5, 2
- Pyrimidine metabolism: 5, 4
- Anaplerotic Reactions: 5, 5
- NAD Metabolism: 5, 3
- Valine, leucine and isoleucine degradation: 4, 4
- Energy Metabolism: 4, 3
- Glycine, serine, alanine, and threonine metabolism: 4, 4
- Amino acids and related molecules: 4, 2
- Aromatic Acid Breakdown: 3, 3
- Fatty Acid Degradation: 3, 3
- Glycine, serine and threonine metabolism: 3, 3
- Nucleotides: 3, 3
- Putative Transporters: 3, 2
- Folate biosynthesis: 3, 2
- Fatty acid activation: 3, 2
- Glyoxylate and dicarboxylate metabolism: 3, 3
- Propanoate metabolism: 2, 3
- Purine synthesis: 2, 1
- TCA cycle: 2, 2
- Amino Acid Metabolism: 2, 3
- Redox Metabolism: 2, 3
- Sulfur metabolism: 2, 1
- ATP-driven transport: 2, 4
- Starch and sucrose metabolism: 2, 0
- Other Amino Acid Metabolism: 2, 5
- Purine metabolism: 2, 2
- Glycerolipid metabolism: 2, 3
- Riboflavin metabolism: 2, 4
- Fatty Acid Metabolism: 2, 1
- Central Metabolism: 2, 3
- Tyrosine metabolism: 2, 4
- Biomass and maintenance functions: 2, 4
- Gluconeogenesis: 2, 2
- Respiration: 2, 2
- Pentose and glucuronate interconversions: 2, 1
- Benzoate degradation: 1, 3
- Aminosugars metabolism: 1, 0
- Coenzymes and prosthetic groups: 1, 0
- Purine metabolism (De novo): 1, 2
- Ubiquinone Biosynthesis: 1, 1
- Other function: 1, 1
- Transport, ABC system: 1, 4
- Alternate Carbon and Nitrogen source, Amines and Polyamines Metabolism: 1, 0
- Fatty acid synthesis: 1, 0
- Methane metabolism: 1, 4
- Glyoxylate Metabolism: 1, 1
- Glutathione metabolism: 1, 3
- Laminarine Metabolism: 1, 1
- Fructose and mannose metabolism: 1, 1
- Polyprenyl Metabolism: 1, 1
- 1 2 Propanediol Catabolism: 1, 1
- Inositol Metabolism: 1, 1
- Other: 1, 0
- Nitrite metabolism: 1, 1
- ORN transport: 1, 4
- Vitamin B6 metabolism: 1, 2
- Pyridoxine Metabolism: 1, 1
- Alternate Carbon source: 1, 0
- Glycogen and sucrose metabolism: 1, 1
- Alanine, aspartate and glutamate metabolism: 1, 1
- Oxidoreduction of electron transfer metabolites: 1, 1
- SUCC transport: 1, 1
- FUM transport: 1, 2
- Phosphate and sulfur: 1, 0
- Cofactor and Prosthetic Group Metabolism: 1, 2
- Tryptophan metabolism: 1, 6
- UREA CYCLE: 1, 7

Biomass reaction Biomass reaction: 0.000215957 10-Formyltetrahydrofolate + 0.497466 L-Alanine + 0.000215957 S-Adenosyl-L-methionine + 0.286451 L-Arginine + 0.233442 L-Asparagine + 0.233442 L-Aspartate + 52.4155 ATP + 0.00504062 Calcium + 0.00504062 Chloride + 0.000557809 Coenzyme A + 9.68419e-05 Co2+ + 0.129292 CTP + 0.000686609 Cu2+ + 0.0886878 L-Cysteine + 0.0253397 DATP + 0.0261638 DCTP + 0.0261638 DGTP + 0.0253397 DTTP + 0.000215957 Flavin adenine dinucleotide oxidized + 0.00650293 Fe2+ + 0.00756142 Fe3+ + 0.254849 L-Glutamine + 0.254849 L-Glutamate + 0.59329 Glycine + 0.208303 GTP + 47.0666 H2O + 0.0917461 L-Histidine + 0.281354 L-Isoleucine + 0.189029 Potassium + 0.436303 L-Leucine + 0.332324 L-Lysine + 0.148832 L-Methionine + 0.00840103 Magnesium + 0.000215957 5,10-Methylenetetrahydrofolate + 0.000669178 Mn2+ + 9.68419e-05 Menaquinol 8 + 0.00177318 Nicotinamide adenine dinucleotide + 0.000432883 Nicotinamide adenine dinucleotide phosphate + 0.179414 L-Phenylalanine + 0.214074 L-Proline + 0.000215957 Pyridoxal 5'-phosphate + 0.000215957 Riboflavin + 0.208977 L-Serine + 0.004201 Sulfate + 0.000215957 5,6,7,8-Tetrahydrofolate + 0.000215957 Thiamine diphosphate + 0.245675 L-Threonine + 0.0550478 L-Tryptophan + 0.133541 L-Tyrosine + 0.0968419 Undecaprenyl-diphospho-N-acetylmuramoyl-(N-acetylglucosamine)-L-ala-D-glu-meso-2,6-diaminopimeloyl-D-ala-D-ala + 0.139553 UTP + 0.409798 L-Valine + 0.000330231 Zinc => 52.2462 ADP + 52.2462 H+ + 52.242 Phosphate + 0.749462 Diphosphate